Fatty acid biosynthesis in Rhodanobacter spathiphylli B39

Class: Lipid metabolism. Proteins placed by automatic annotation (unreviewed entries).

Member: enoyl-[acyl-carrier-protein] reductase (NADH) (EC 1.3.1.9); trans-2-enoyl-CoA reductase (NAD(+)) (EC 1.3.1.44). Genes: fabV (UU7_03342, I4W6S2)
  a 2,3-saturated acyl-[ACP] + NAD(+) = a (2E)-enoyl-[ACP] + NADH + H(+) [RHEA:10240]
  a 2,3-saturated acyl-CoA + NAD(+) = a (2E)-enoyl-CoA + NADH + H(+) [RHEA:18177]
Member: beta-ketoacyl-[acyl-carrier-protein] synthase III (EC 2.3.1.180). Genes: fabH (UU7_02832, I4W6H0)
  malonyl-[ACP] + acetyl-CoA + H(+) = 3-oxobutanoyl-[ACP] + CO2 + CoA [RHEA:12080]
Member: 3-hydroxyacyl-[acyl-carrier-protein] dehydratase (EC 4.2.1.59); trans-2-decenoyl-[acyl-carrier-protein] isomerase (EC 5.3.3.14). Genes: fabA (UU7_09670, I4W0N7)
  a (3R)-hydroxyacyl-[ACP] = a (2E)-enoyl-[ACP] + H2O [RHEA:13097]
  (3R)-hydroxydecanoyl-[ACP] = (2E)-decenoyl-[ACP] + H2O [RHEA:41860]
  (2E)-decenoyl-[ACP] = (3Z)-decenoyl-[ACP] [RHEA:23568]
Member: 3-oxoacyl-[acyl-carrier-protein] reductase (EC 1.1.1.100). Genes: fabG (UU7_02842, I4W6H2)
  a (3R)-hydroxyacyl-[ACP] + NADP(+) = a 3-oxoacyl-[ACP] + NADPH + H(+) [RHEA:17397]
Member: beta-ketoacyl-[acyl-carrier-protein] synthase I (EC 2.3.1.41). Genes: UU7_09675 (I4W0N8)
  a fatty acyl-[ACP] + malonyl-[ACP] + H(+) = a 3-oxoacyl-[ACP] + holo-[ACP] + CO2 [RHEA:22836]
  (3Z)-decenoyl-[ACP] + malonyl-[ACP] + H(+) = 3-oxo-(5Z)-dodecenoyl-[ACP] + holo-[ACP] + CO2 [RHEA:54940]
Member: beta-ketoacyl-[acyl-carrier-protein] synthase I (EC 2.3.1.41); beta-ketoacyl-[acyl-carrier-protein] synthase II (EC 2.3.1.179). Genes: UU7_02852 (I4W6H4)
  a fatty acyl-[ACP] + malonyl-[ACP] + H(+) = a 3-oxoacyl-[ACP] + holo-[ACP] + CO2 [RHEA:22836]
  (9Z)-hexadecenoyl-[ACP] + malonyl-[ACP] + H(+) = 3-oxo-(11Z)-octadecenoyl-[ACP] + holo-[ACP] + CO2 [RHEA:55040]
Other members. Genes: UU7_07751 (I4W2M9), UU7_06653 (I4W3C7), UU7_01117 (I4W5H7), acpP (UU7_02847, I4W6H3)
